Protoheme biosynthesis in Streptomyces thermolilacinus SPC6

Class: Porphyrin-containing compound metabolism. Proteins placed by automatic annotation (unreviewed entries).

Member: coproporphyrinogen III oxidase (coproporphyrin-forming) (EC 1.3.3.15). Genes: J116_004555 (A0A1D3DNG4)
  coproporphyrinogen III + 3 O2 = coproporphyrin III + 3 H2O2 [RHEA:43436]
Member: coproporphyrin ferrochelatase (EC 4.99.1.9). Genes: cpfC (J116_005730, A0A1D3DZW5)
  Fe-coproporphyrin III + 2 H(+) = coproporphyrin III + Fe(2+) [RHEA:49572]
